Organism: Leptospira ognonensis. Proteins placed by automatic annotation (unreviewed entries).

Sub-pathway: phosphatidylethanolamine from CDP-diacylglycerol
Step 2 of 2: phosphatidylserine decarboxylase (EC 4.1.1.65). Genes: psd (EHQ58_01815, A0A4R9KB87)
  a 1,2-diacyl-sn-glycero-3-phospho-L-serine + H(+) = a 1,2-diacyl-sn-glycero-3-phosphoethanolamine + CO2 [RHEA:20828]

Pathway: phosphatidylethanolamine biosynthesis (phospholipid metabolism) in Leptospira ognonensis.
